Gut microbiome atlas model msp_0424: Ubiquinone and other terpenoid-quinone biosynthesis
Organism: unclassified Christensenellaceae-Catabacteriaceae (metagenomic species pangenome msp_0424)
9 reactions.
The model file names no subsystems; reactions are grouped by the subsystem or pathway that their identifiers have in BiGG, VMH, KEGG or MetaCyc, so a group may be only a fragment of its pathway.

- 2-Oxoglutarate + L-Tyrosine <=> L-Glutamate + p-hydroxyphenylpyruvate in the cytosol. L-Tyrosine:2-oxoglutarate aminotransferase (EC 2.6.1.1, 2.6.1.1, 2.6.1.9, 2.6.1.5, 2.6.1.57, 2.6.1.9), no gene assigned.
- O2 + p-hydroxyphenylpyruvate => CO2 + Homogentisate in the cytosol. 4-Hydroxyphenylpyruvate:oxygen oxidoreductase (EC 1.13.11.27), no gene assigned.
- S-Adenosyl-L-methionine + 2-Octaprenyl-6-hydroxyphenol => S-Adenosyl-homocysteine + H+ + 2-Octaprenyl-6-methoxyphenol in the cytosol. 2-octaprenyl-6-hydroxyphenol methylase (EC 2.1.1.64), no gene assigned.
- S-Adenosyl-L-methionine + 2-Octaprenyl-3-methyl-5-hydroxy-6-methoxy-1,4-benzoquinone <=> S-Adenosyl-homocysteine + Ubiquinone-8 in the cytosol. 3-demethylubiquinone-9 3-o-methyltransferase (EC 2.1.1.64), no gene assigned.
- S-Adenosyl-L-methionine + 3-Polyprenylcatechol <=> S-Adenosyl-homocysteine + 2-Polyprenyl-6-methoxyphenol in the cytosol. S-adenosyl-L-methionine:3-polyprenylcatechol 1-O-methyltransferase (EC 2.1.1.-), no gene assigned.
- S-Adenosyl-L-methionine + 2-Octaprenyl-6-methoxy-1,4-benzoquinone => S-Adenosyl-homocysteine + H+ + 2-Octaprenyl-3-methyl-6-methoxy-1,4-benzoquinone in the cytosol. rxn03397 (EC 2.1.1.-), no gene assigned.
- S-Adenosyl-L-methionine + Demethylphylloquinone => S-Adenosyl-homocysteine + H+ + Vitamin K1 in the cytosol. rxn04674 (EC 2.1.1.-), no gene assigned.
- S-Adenosyl-L-methionine + H+ + 2dmmq7 => S-Adenosyl-homocysteine + mql7 in the cytosol. s-adenosylmethione:2-demethylmenaquinol methyltransferase (EC 2.1.1.-), no gene assigned.
- 2-Oxoglutarate + H+ + Isochorismate => CO2 + 2-Succinyl-5-enolpyruvyl-6-hydroxy-3-cyclohexene-1-carboxylate in the cytosol. 2-succinyl-5-enolpyruvyl-6-hydroxy-3-cyclohexene-1-carboxylate (EC 2.2.1.9), no gene assigned.